Pathway: Oxidative phosphorylation - Sulfidibacter corallicola
KEGG pathway scor00190
Organism: Sulfidibacter corallicola (Prokaryotes > Bacteria > Acidobacteriota > Sulfidibacter)
Derived from the reference map by orthology, which does not show that the pathway is active here.
Class: Metabolism > Energy metabolism

Reactions
- Succinate + Quinone => Fumarate + Hydroquinone. Quinone + Succinate <=> Hydroquinone + Fumarate (R02164, EC 1.3.5.1). Catalysed by succinate dehydrogenase flavoprotein subunit: J3U87_19390; succinate dehydrogenase iron-sulfur subunit: J3U87_19395; succinate dehydrogenase cytochrome b subunit: J3U87_19385.
- Ubiquinone + NADH + H+ => Ubiquinol + NAD+. Ubiquinone + NADH + H+ + 4 H+ <=> Ubiquinol + NAD+ + 4 H+ (R11945, EC 7.1.1.2). Catalysed by NADH-quinone oxidoreductase subunit E: J3U87_08840; NADH-quinone oxidoreductase subunit F: J3U87_08845.

Other genes on the map
- J3U87_22380: NAD(P)/FAD-dependent oxidoreductase [K03885; EC 1.6.5.9]
- cyoE (J3U87_11285): heme o synthase [K02257; EC 2.5.1.141]
- J3U87_20290: cytochrome C oxidase subunit IV family protein [K02277; EC 7.1.1.9]
- J3U87_23220: cytochrome C oxidase subunit IV family protein [K02277; EC 7.1.1.9]
- J3U87_20285: cytochrome c oxidase subunit 3 family protein [K02276; EC 7.1.1.9]
- J3U87_23215: cytochrome c oxidase subunit 3 [K02276; EC 7.1.1.9]
- J3U87_20280: cbb3-type cytochrome c oxidase subunit I [K02274; EC 7.1.1.9]
- J3U87_23210: cbb3-type cytochrome c oxidase subunit I [K02274; EC 7.1.1.9]
- coxB (J3U87_20275): cytochrome c oxidase subunit II [K02275; EC 7.1.1.9]
- J3U87_23235: hypothetical protein [K02275; EC 7.1.1.9]
- J3U87_21000: COX15/CtaA family protein [K02259; EC 1.17.99.9]
- ccoN (J3U87_14645): cytochrome-c oxidase, cbb3-type subunit I [K15862; EC 7.1.1.9]
- J3U87_14640: cbb3-type cytochrome c oxidase subunit 3 [K00407]
- J3U87_14635: c-type cytochrome [K00406]
- J3U87_23185: cytochrome ubiquinol oxidase subunit I [K00425; EC 7.1.1.7]
- J3U87_01125: cytochrome ubiquinol oxidase subunit I [K00425; EC 7.1.1.7]
- J3U87_01120: cytochrome d ubiquinol oxidase subunit II [K00426; EC 7.1.1.7]
- J3U87_17740: F0F1 ATP synthase subunit alpha [K02111; EC 7.1.2.2, 7.2.2.1]
- atpD (J3U87_17750): F0F1 ATP synthase subunit beta [K02112; EC 7.1.2.2, 7.2.2.1]
- atpG (J3U87_17745): ATP synthase F1 subunit gamma [K02115]
- atpH (J3U87_17735): ATP synthase F1 subunit delta [K02113]
- J3U87_17755: F0F1 ATP synthase subunit epsilon [K02114]
- atpB (J3U87_11690): F0F1 ATP synthase subunit A [K02108]
- J3U87_17725: ATP synthase F0 subunit B [K02109]
- J3U87_17730: ATP synthase F0 subunit B [K02109]
- J3U87_11695: ATP synthase F0 subunit C [K02110]
- J3U87_27675: V-type ATP synthase subunit A [K02117; EC 7.1.2.2, 7.2.2.1]
- J3U87_27705: V-type ATP synthase subunit B [K02118]
- J3U87_27700: V-type ATP synthase subunit D [K02120]
- J3U87_27685: hypothetical protein [K02121]
- J3U87_27695: hypothetical protein [K02123]
- J3U87_27690: ATP synthase subunit C [K02124]
- J3U87_04835: inorganic pyrophosphatase [K01507; EC 3.6.1.1]
- ppk1 (J3U87_18980): polyphosphate kinase 1 [K00937; EC 2.7.4.1]
- J3U87_11505: hypothetical protein [K00937; EC 2.7.4.1]

Modules complete in this genome
- Cytochrome c oxidase, cbb3-type (M00156)
- Cytochrome c oxidase, prokaryotes (M00155)
- F-type ATPase, prokaryotes and chloroplasts (M00157)
